# RNA processing > pre-mRNA splicing > U2-type-intron-specific major spliceosome > U5 small nuclear ribonucleoprotein particle (snRNP) > protein factor (PRPF6/PRP1/STA1)

Organism: Triticum dicoccoides
Source: MapMan bin assignment (PLAZA 5.0)

Genes assigned to this bin (4):
TRIDC1BG031020, TRIDC4BG055280, LOC119270614, TRIDC5AG071250

Identifier: 16.2.1.4.5
Parent bin: RNA processing > pre-mRNA splicing > U2-type-intron-specific major spliceosome > U5 small nuclear ribonucleoprotein particle (snRNP)
